Organism: Asparagus officinalis. Proteins placed by automatic annotation (unreviewed entries).

Sub-pathway: iminoaspartate from L-aspartate (oxidase route)
Step 1 of 1: L-aspartate oxidase (EC 1.4.3.16). Genes: A4U43_C01F27760 (A0A5P1FSW7)
  L-aspartate + O2 = iminosuccinate + H2O2 [RHEA:25876]

Sub-pathway: nicotinate D-ribonucleotide from nicotinate
Step 1 of 1: nicotinate phosphoribosyltransferase (EC 6.3.4.21). Genes: A4U43_C04F3790 (A0A5P1F3H6), A4U43_C04F25200 (A0A5P1F5B1)
  5-phospho-alpha-D-ribose 1-diphosphate + nicotinate + ATP + H2O = nicotinate beta-D-ribonucleotide + ADP + phosphate + diphosphate [RHEA:36163]

Sub-pathway: deamido-NAD(+) from nicotinate D-ribonucleotide
Step 1 of 1: nicotinate-nucleotide adenylyltransferase (EC 2.7.7.18); nicotinamide-nucleotide adenylyltransferase (EC 2.7.7.1). Genes: A4U43_C07F19900 (A0A5P1EDF9)
  nicotinate beta-D-ribonucleotide + ATP + H(+) = deamido-NAD(+) + diphosphate [RHEA:22860]
  beta-nicotinamide D-ribonucleotide + ATP + H(+) = diphosphate + NAD(+) [RHEA:21360]

Sub-pathway: NAD(+) from deamido-NAD(+) (L-Gln route)
Step 1 of 1: NAD(+) synthase (glutamine-hydrolyzing) (EC 6.3.5.1). Genes: A4U43_C07F36690 (A0A5P1EHJ0)
  deamido-NAD(+) + L-glutamine + ATP + H2O = L-glutamate + AMP + diphosphate + NAD(+) + H(+) [RHEA:24384]

Sub-pathway: quinolinate from iminoaspartate
Step 1 of 1: quinolinate synthase (EC 2.5.1.72). Genes: A4U43_C09F8570 (A0A5P1E9G4)
  iminosuccinate + dihydroxyacetone phosphate = quinolinate + phosphate + 2 H2O + H(+) [RHEA:25888]

Not placed at a step:
Other members. Genes: A4U43_C07F34850 (A0A5P1EHF2)

Pathway: NAD(+) biosynthesis (cofactor biosynthesis) in Asparagus officinalis.
